Organism: Roseivirga spongicola. Proteins placed by automatic annotation (unreviewed entries).

Sub-pathway: L-glutamate 5-semialdehyde from L-glutamate
Step 1 of 2: glutamate 5-kinase (EC 2.7.2.11). Genes: proB (AWW68_14220, A0A150X559)
  L-glutamate + ATP = L-glutamyl 5-phosphate + ADP [RHEA:14877]
Step 2 of 2: glutamate-5-semialdehyde dehydrogenase (EC 1.2.1.41). Genes: proA (AWW68_14215, A0A150X552)
  L-glutamate 5-semialdehyde + phosphate + NADP(+) = L-glutamyl 5-phosphate + NADPH + H(+) [RHEA:19541]

Sub-pathway: L-proline from L-glutamate 5-semialdehyde
Step 1 of 1: pyrroline-5-carboxylate reductase (EC 1.5.1.2). Genes: proC (AWW68_14225, A0A150X527)
  L-proline + NAD(+) = (S)-1-pyrroline-5-carboxylate + NADH + 2 H(+) [RHEA:14105]
  L-proline + NADP(+) = (S)-1-pyrroline-5-carboxylate + NADPH + 2 H(+) [RHEA:14109]

Not placed at a step:
Other members. Genes: rocD (AWW68_06850, A0A150XID2)

Pathway: L-proline biosynthesis (amino-acid biosynthesis) in Roseivirga spongicola.
